Organism: Variovorax guangxiensis. Proteins placed by automatic annotation (unreviewed entries).

Sub-pathway: D-glyceraldehyde 3-phosphate and glycerone phosphate from D-glucose
Step 2 of 4: glucose-6-phosphate isomerase (EC 5.3.1.9). Genes: pgi (EAH82_06965, A0A502DWJ8), pgi (GGD71_000469, A0A840FF79)
  alpha-D-glucose 6-phosphate = beta-D-fructose 6-phosphate [RHEA:11816]
Step 3 of 4: diphosphate--fructose-6-phosphate 1-phosphotransferase (EC 2.7.1.90). Genes: pfp (GGD71_003854, A0A840FQC4)
  beta-D-fructose 6-phosphate + diphosphate = beta-D-fructose 1,6-bisphosphate + phosphate + H(+) [RHEA:13613]
Step 4 of 4: fructose-bisphosphate aldolase (EC 4.1.2.13). Genes: GGD71_003471 (A0A433MGX4), GGD71_002682 (A0A840FLV2)
  beta-D-fructose 1,6-bisphosphate = D-glyceraldehyde 3-phosphate + dihydroxyacetone phosphate [RHEA:14729]

Sub-pathway: D-glyceraldehyde 3-phosphate from glycerone phosphate
Step 1 of 1: triose-phosphate isomerase (EC 5.3.1.1). Genes: tpiA (EAH82_05540, A0A502E159), tpiA (GGD71_001559, A0A840FII4)
  D-glyceraldehyde 3-phosphate = dihydroxyacetone phosphate [RHEA:18585]

Sub-pathway: pyruvate from D-glyceraldehyde 3-phosphate
Step 2 of 5: phosphoglycerate kinase (EC 2.7.2.3). Genes: pgk (EAH82_09590, A0A502DVE3), pgk (GGD71_003465, A0A840FR99)
  (2R)-3-phosphoglycerate + ATP = (2R)-3-phospho-glyceroyl phosphate + ADP [RHEA:14801]
Step 3 of 5: phosphoglycerate mutase (2,3-diphosphoglycerate-dependent) (EC 5.4.2.11); phosphoglycerate mutase (2,3-diphosphoglycerate-independent) (EC 5.4.2.12). Genes: gpmA (GGD71_006622, A0A433MRX0), gpmA (EAH82_06150, A0A502DUY8)
  (2R)-2-phosphoglycerate = (2R)-3-phosphoglycerate [RHEA:15901]
Step 4 of 5: phosphopyruvate hydratase (EC 4.2.1.11). Genes: eno (GGD71_005092, A0A3S0Z2X6), eno (EAH82_00835, A0A502DXH3)
  (2R)-2-phosphoglycerate = phosphoenolpyruvate + H2O [RHEA:10164]
Step 5 of 5: pyruvate kinase (EC 2.7.1.40). Genes: GGD71_003466 (A0A3S0XDN7), pyk (EAH82_09580, A0A502DX86), GGD71_004423 (A0A840FWZ8)
  pyruvate + ATP = phosphoenolpyruvate + ADP + H(+) [RHEA:18157]

Not placed at a step:
Other members. Genes: EAH82_09570 (A0A502DXY2)

Pathway: glycolysis (carbohydrate degradation) in Variovorax guangxiensis.
